Pathway: Alanine, aspartate and glutamate metabolism - Vigna radiata (mung bean)
KEGG pathway vra00250
Organism: Vigna radiata (mung bean) (Eukaryotes > Plants > Eudicots > Pea family)
The steps and any description are KEGG's general ones. This genome's genes are matched to them by orthology.
Class: Metabolism > Amino acid metabolism

## GABA (gamma-Aminobutyrate) shunt (module M00027, complete in this genome)
(1) L-Glutamate => 4-Aminobutanoate. L-Glutamate <=> 4-Aminobutanoate + CO2 (R00261, EC 4.1.1.15). Catalysed by glutamate decarboxylase: 106764834, 106774216, 106775060, 106776061, 106778772, 106780013, 106780014.
(2) 4-Aminobutanoate <=> Succinate semialdehyde. 4-Aminobutanoate + Pyruvate <=> Succinate semialdehyde + L-Alanine (R10178, EC 2.6.1.96). Catalysed by 4-aminobutyrate---pyruvate transaminase: 106756560.
(3) Succinate semialdehyde => Succinate. Succinate semialdehyde + NAD+ + H2O <=> Succinate + NADH + H+ (R00713, EC 1.2.1.24). Catalysed by succinate-semialdehyde dehydrogenase, mitochondrial: 106761951.

## Further reactions
  L-Glutamate <=> Ammonia + 2-Oxoglutarate. L-Glutamate + NAD+ + H2O <=> 2-Oxoglutarate + Ammonia + NADH + H+ (R00243, EC 1.4.1.3). Catalysed by glutamate dehydrogenase (NAD(P)+): 106753953.
  L-Glutamine + 2-Oxoglutarate => L-Glutamate. 2 L-Glutamate + NAD+ <=> L-Glutamine + 2-Oxoglutarate + NADH + H+ (R00093, EC 1.4.1.14). Catalysed by glutamate synthase (NADH): 106764633, 106775673.
  L-Glutamate <=> Ammonia + 2-Oxoglutarate. L-Glutamate + NADP+ + H2O <=> 2-Oxoglutarate + Ammonia + NADPH + H+ (R00248, EC 1.4.1.3, 1.4.1.4). Catalysed by glutamate dehydrogenase (NAD(P)+): 106753953; glutamate dehydrogenase (NADP+): 106774017, 106774018.
  L-Glutamate => L-Glutamine. ATP + L-Glutamate + Ammonia <=> ADP + Orthophosphate + L-Glutamine (R00253, EC 6.3.1.2). Catalysed by glutamine synthetase: 106756019, 106757638, 106763809, 106764801, 106775732.
  L-Glutamine => Ammonia + L-Glutamate. L-Glutamine + H2O <=> L-Glutamate + Ammonia (R00256, EC 6.3.5.5). Catalysed by carbamoyl-phosphate synthase large subunit: 106759224; carbamoyl-phosphate synthase small subunit: 106769402, 106779705.
  L-Glutamine => Carbamoyl phosphate. 2 ATP + L-Glutamine + HCO3- + H2O <=> 2 ADP + Orthophosphate + L-Glutamate + Carbamoyl phosphate (R00575, EC 6.3.5.5). Catalysed by carbamoyl-phosphate synthase large subunit: 106759224; carbamoyl-phosphate synthase small subunit: 106769402, 106779705.
  2-Oxoglutaramate => 2-Oxoglutarate. 2-Oxoglutaramate + H2O <=> 2-Oxoglutarate + Ammonia (R00269, EC 3.5.1.3). Catalysed by omega-amidase: 106762673.
  L-Glutamine => D-Glucosamine 6-phosphate. L-Glutamine + D-Fructose 6-phosphate <=> L-Glutamate + D-Glucosamine 6-phosphate (R00768, EC 2.6.1.16). Catalysed by glutamine---fructose-6-phosphate transaminase (isomerizing): 106779565.
  L-Glutamine => 5-Phosphoribosylamine. 5-Phosphoribosylamine + Diphosphate + L-Glutamate <=> L-Glutamine + 5-Phospho-alpha-D-ribose 1-diphosphate + H2O (R01072, EC 2.4.2.14). Catalysed by amidophosphoribosyltransferase: 106756475, 106762488.
  (S)-1-Pyrroline-5-carboxylate <=> L-Glutamate. (S)-1-Pyrroline-5-carboxylate + NAD+ + 2 H2O <=> L-Glutamate + NADH + H+ (R00707, EC 1.2.1.88). Catalysed by 1-pyrroline-5-carboxylate dehydrogenase: 106769346.
  (S)-1-Pyrroline-5-carboxylate <=> L-Glutamate. (S)-1-Pyrroline-5-carboxylate + NADP+ + 2 H2O <=> L-Glutamate + NADPH + H+ (R00708, EC 1.2.1.88). Catalysed by 1-pyrroline-5-carboxylate dehydrogenase: 106769346.
  L-Alanine <=> Pyruvate. L-Alanine + 2-Oxoglutarate <=> Pyruvate + L-Glutamate (R00258, EC 2.6.1.2). Catalysed by alanine transaminase: 106778197; glutamate--glyoxylate aminotransferase: 106777621.
  L-Alanine => Pyruvate. L-Alanine + Glyoxylate <=> Pyruvate + Glycine (R00369, EC 2.6.1.44). Catalysed by alanine-glyoxylate transaminase / (R)-3-amino-2-methylpropionate-pyruvate transaminase: 106758593, 106767849, 106774302; alanine-glyoxylate transaminase / serine-glyoxylate transaminase / serine-pyruvate transaminase: 106753041; glutamate--glyoxylate aminotransferase: 106777621.
  2-Oxosuccinamate => Oxaloacetate. 2-Oxosuccinamate + H2O <=> Oxaloacetate + Ammonia (R00348, EC 3.5.1.3). Catalysed by omega-amidase: 106762673.
  L-Aspartate <=> Oxaloacetate. L-Aspartate + 2-Oxoglutarate <=> Oxaloacetate + L-Glutamate (R00355, EC 2.6.1.1). Catalysed by aspartate aminotransferase, chloroplastic: 106764754; aspartate aminotransferase, cytoplasmic: 106760737; aspartate aminotransferase, mitochondrial: 106754931, 106776015.
  L-Aspartate => Oxaloacetate. L-Aspartate + H2O + Oxygen <=> Oxaloacetate + Ammonia + Hydrogen peroxide (R00357, EC 1.4.3.16). Catalysed by L-aspartate oxidase: 106771680.
  L-Asparagine => L-Aspartate. L-Asparagine + H2O <=> L-Aspartate + Ammonia (R00485, EC 3.5.1.1). Catalysed by L-asparaginase / beta-aspartyl-peptidase: 106755666, 106761766, 106762975, 106766881.
  L-Aspartate <=> L-Asparagine. ATP + L-Aspartate + L-Glutamine + H2O <=> AMP + Diphosphate + L-Asparagine + L-Glutamate (R00578, EC 6.3.5.4). Catalysed by asparagine synthase (glutamine-hydrolysing): 106756016, 106764888, 106775764.
  L-Aspartate => N6-(1,2-Dicarboxyethyl)-AMP. GTP + IMP + L-Aspartate <=> GDP + Orthophosphate + N6-(1,2-Dicarboxyethyl)-AMP (R01135, EC 6.3.4.4). Catalysed by adenylosuccinate synthase: 106757967.
  N6-(1,2-Dicarboxyethyl)-AMP => Fumarate. N6-(1,2-Dicarboxyethyl)-AMP <=> Fumarate + AMP (R01083, EC 4.3.2.2). Catalysed by adenylosuccinate lyase: 106762924, 106764342.
  L-Aspartate => N-Carbamoyl-L-aspartate. Carbamoyl phosphate + L-Aspartate <=> Orthophosphate + N-Carbamoyl-L-aspartate (R01397, EC 2.1.3.2). Catalysed by aspartate carbamoyltransferase catalytic subunit: 106762988.
  L-Aspartate => N-(L-Arginino)succinate. ATP + L-Citrulline + L-Aspartate <=> AMP + Diphosphate + N-(L-Arginino)succinate (R01954, EC 6.3.4.5). Catalysed by argininosuccinate synthase: 106769010.
  N-(L-Arginino)succinate => Fumarate. N-(L-Arginino)succinate <=> Fumarate + L-Arginine (R01086, EC 4.3.2.1). Catalysed by argininosuccinate lyase: 106759828.

## Other genes on the map
  106767162: glutamate dehydrogenase
  106773541: glutamate dehydrogenase

## Modules complete in this genome
  GABA (gamma-Aminobutyrate) shunt (M00027)
